Organism: Homo sapiens
Evidence: text mining, prediction, high-throughput screens or automatic expansion of pathway diagrams; not curated as such by hand

Text-mined or predicted regulation:
F2R (Proteinase-activated receptor 1) acts on [this gene product] [REACH, Sparser; PMID 21248138, 22952452, 27023670, 27708431, 32169355, 32747449, 32851560]
DAPK1 (Death-associated protein kinase 1) acts on [this gene product] [REACH, Sparser; PMID 23948915, 24853415, 25995053, 27445685]
MTOR (Serine/threonine-protein kinase mTOR) acts on [this gene product] [REACH, Sparser; PMID 26639036, 27693185, 33967735, 34432352]
HRES1 (Putative HTLV-1-related endogenous sequence) acts on [this gene product] [Sparser; PMID 16697218, 27641626]
HSPB1 (Heat shock protein beta-1) acts on [this gene product] [REACH, Sparser; PMID 19449461, 21864675]
LCN2 (Neutrophil gelatinase-associated lipocalin) acts on [this gene product] [Sparser; PMID 16697218, 27641626]
PPBP (Platelet basic protein) acts on [this gene product] [REACH, Sparser; PMID 11696419, 25309324]
PTK2B (Protein-tyrosine kinase 2-beta) acts on [this gene product] [REACH, Sparser; PMID 24860422, 29782321]
TMED9 (Transmembrane emp24 domain-containing protein 9) acts on [this gene product] [Sparser; PMID 16697218, 27641626]
ACR (Acrosin) acts on [this gene product] [REACH; PMID 33421551]
ANXA1 (Annexin A1) acts on [this gene product] [REACH; PMID 12226093]
APCS (Serum amyloid P-component) acts on [this gene product] [Sparser; PMID 9199504]
ATP6V0D1 (V-type proton ATPase subunit d 1) acts on [this gene product] [Sparser; PMID 26944284]
C1QL1 (C1q-related factor) acts on [this gene product] [REACH; PMID 27752081]
CALM2 (Calmodulin-2) acts on [this gene product] [REACH; PMID 12464279]
CALM3 (Calmodulin-3) acts on [this gene product] [REACH; PMID 12464279]
CASZ1 (Zinc finger protein castor homolog 1) acts on [this gene product] [REACH; PMID 23230430]
CD2AP (CD2-associated protein) acts on [this gene product] [REACH; PMID 32050516]
CEBPB (CCAAT/enhancer-binding protein beta) acts on [this gene product] [REACH; PMID 28280340]
CORT (Cortistatin) acts on [this gene product] [REACH, Sparser; PMID 18438934]
CRP (C-reactive protein) acts on [this gene product] [REACH; PMID 25966642]
DHCR24 (Delta(24)-sterol reductase) acts on [this gene product] [REACH, Sparser; PMID 33967735]
DKK1 (Dickkopf-related protein 1) acts on [this gene product] [Sparser; PMID 26819000]
DUSP22 (Dual specificity protein phosphatase 22) acts on [this gene product] [REACH; PMID 34654479]
EGR1 (Early growth response protein 1) acts on [this gene product] [REACH; PMID 31918655]
EPHA5 (Ephrin type-A receptor 5) acts on [this gene product] [REACH; PMID 25332170]
FGF2 (Fibroblast growth factor 2) acts on [this gene product] [REACH; PMID 26696838]
GPI (Glucose-6-phosphate isomerase) acts on [this gene product] [REACH; PMID 29245902]
GRIN2A (Glutamate receptor ionotropic, NMDA 2A) acts on [this gene product] [REACH; PMID 20508838]
GSKIP (GSK3B-interacting protein) acts on [this gene product] [Sparser; PMID 31640277]
INS (Insulin) acts on [this gene product] [REACH, Sparser; PMID 29743868]
INSR (Insulin receptor) acts on [this gene product] [REACH; PMID 29382127]
JUN (Transcription factor Jun) acts on [this gene product] [REACH, Sparser; PMID 26944284]
MED1 (Mediator of RNA polymerase II transcription subunit 1) acts on [this gene product] [Sparser; PMID 11696419]
MOS (Proto-oncogene serine/threonine-protein kinase mos) acts on [this gene product] [Sparser; PMID 8744404]
PEBP1 (Phosphatidylethanolamine-binding protein 1) acts on [this gene product] [Sparser; PMID 11696419]
PLA2G4A (Cytosolic phospholipase A2) acts on [this gene product] [REACH; PMID 22685677]
PRKACB (cAMP-dependent protein kinase catalytic subunit beta) acts on [this gene product] [NetworKIN; PMID 17570479]
PRKDC (DNA-dependent protein kinase catalytic subunit) acts on [this gene product] [NetworKIN; PMID 17570479]
PRKG1 (cGMP-dependent protein kinase 1) acts on [this gene product] [NetworKIN; PMID 17570479]
PRNP (Major prion protein) acts on [this gene product] [REACH; PMID 17965932]
PRNP (Alternative prion protein) acts on [this gene product] [REACH; PMID 17965932]
PTGS2 (Prostaglandin G/H synthase 2) acts on [this gene product] [REACH, Sparser; PMID 29245902]
REG1A (Lithostathine-1-alpha) acts on [this gene product] [REACH; PMID 30092268]
RHOA (Transforming protein RhoA) acts on [this gene product] [REACH; PMID 32046944]
ROCK1 (Rho-associated protein kinase 1) acts on [this gene product] [REACH; PMID 27221467]
SH2D1A (SH2 domain-containing protein 1A) acts on [this gene product] [Sparser; PMID 9199504]
SST (Somatostatin) acts on [this gene product] [REACH, Sparser; PMID 18438934]
STK11 (Serine/threonine-protein kinase STK11) acts on [this gene product] [REACH; PMID 27768972]
TAOK2 (Serine/threonine-protein kinase TAO2) acts on [this gene product] [REACH, Sparser; PMID 29730992]
TCF21 (Transcription factor 21) acts on [this gene product] [Sparser; PMID 32169355]
TCIM (Transcriptional and immune response regulator) acts on [this gene product] [Sparser; PMID 21843906]
TNF (Tumor necrosis factor) acts on [this gene product] [REACH; PMID 29245902]
WWOX (WW domain-containing oxidoreductase) acts on [this gene product] [REACH; PMID 15126504]
DLX3 (Homeobox protein DLX-3) induces transcription of [this gene product] [GEREDB; PMID 18322277]
Transcription factors without a cited paper, each regulates transcription of [this gene product]: BACH1 [PAZAR, ReMap, DoRothEA confidence B]; BATF, EP300 [ENCODE-distal]; CEBPA, E2F1, EGR1, ESR1, ETS1, FOS, FOXA1, FOXP1, GATA3, HNF4A, MITF, PRDM14, SOX2, STAT1, TFAP2C, ZNF263 [PAZAR, DoRothEA confidence D]; CTCF [ENCODE-proximal, PAZAR, DoRothEA confidence D]; SUZ12 [ENCODE-proximal]
Phosphorylation at Tyr18 by ABL1 [Sparser; PMID 19604333, 32341125]; PTK2B [REACH, Sparser; PMID 24860422, 29782321]; [this gene product] [REACH; PMID 27113998]
Phosphorylation at Tyr29 by FYN [REACH, Sparser; PMID 22783199]; ABL1 [Sparser; PMID 32341125]
Phosphorylation at Thr123 by TAOK2 [REACH, Sparser; PMID 29730992]
Phosphorylation at Ser214 by NUAK1 [REACH; PMID 27720485]; PLA2G4A [REACH; PMID 22685677]
Phosphorylation at Ser232 by GSK3B [Sparser; PMID 31640277]; CDK5 [REACH; PMID 24367683]
Phosphorylation at Ser235 by TMED9 [Sparser; PMID 27641626]; LCN2 [Sparser; PMID 27641626]; HRES1 [Sparser; PMID 27641626]
Phosphorylation at Ser284 by PRKCA [KEA; PMID 17570479]
Phosphorylation at Ser351 by PRKCA [KEA; PMID 17570479]
Phosphorylation at Ser369 by [this gene product] [REACH; PMID 7786411]
Phosphorylation at Ser387 by PRKG1 [KEA; PMID 17570479]
Phosphorylation at Ser396 by [this gene product] [REACH, Sparser; PMID 21644996, 27078700, 31680797, 33091110]; DAPK1 [REACH, Sparser; PMID 23948915, 24853415]; APP [REACH, Sparser; PMID 24188406, 28790888]; SGK1 [REACH; PMID 31548435]; SYK [REACH; PMID 28877763]; NUAK1 [REACH; PMID 27720485]; CDK1 [REACH; PMID 11086171]; LRRK2 [REACH; PMID 24165324]; ALK [REACH; PMID 33452442]; ACR [REACH; PMID 33421551]; DHCR24 [REACH, Sparser; PMID 33967735]; CRP [REACH; PMID 25966642]; C1QL1 [REACH; PMID 27752081]; ROCK1 [REACH; PMID 27221467]; CD2AP [REACH; PMID 32050516]; DKK1 [Sparser; PMID 26819000]
Phosphorylation at Ser400 by [this gene product] [REACH; PMID 7786411]; PTGS2 [REACH; PMID 29245902]; GPI [REACH; PMID 29245902]; TNF [REACH; PMID 29245902]
Phosphorylation at Thr466 by LRRK2 [REACH, Sparser; PMID 24113872, 26123245, 28443359]
Phosphorylation at Thr498 by LRRK2 [REACH, Sparser; PMID 22303461, 22924508, 25977830, 26123245, 28443359]; [this gene product] [REACH, Sparser; PMID 31680797, 31687413, 34060063, 34809709]; MAPK13 [NCI-PID; PMID 9199504, 9202310]; APP [Sparser; PMID 23430246, 28750690]; MTOR [REACH; PMID 33967735]; DHCR24 [REACH, Sparser; PMID 33967735]
Phosphorylation at Ser508 by CSNK1D [KEA; PMID 17570479]
Phosphorylation at Ser512 by CDK2 [KEA; PMID 17570479]; MAPK13 [KEA; PMID 17570479]; [this gene product] [REACH; PMID 12903511]
Phosphorylation at Tyr514 by SYK [REACH, Sparser; PMID 30538427, 33488497]; FYN [REACH, Sparser; PMID 33488497]; ABL1 [Sparser; PMID 32341125]
Phosphorylation at Ser515 by CDK5 [REACH; PMID 11086171]; CDK1 [REACH; PMID 11086171]; [this gene product] [REACH; PMID 12903511]; WWOX [REACH; PMID 15126504]
Phosphorylation at Ser516 by [this gene product] [REACH; PMID 27078700, 7786411]; PPBP [REACH, Sparser; PMID 11696419, 25309324]; SGK1 [REACH; PMID 31548435]; CDK1 [REACH; PMID 11086171]; DHCR24 [REACH, Sparser; PMID 33967735]; GRIN2A [REACH; PMID 20508838]; MED1 [Sparser; PMID 11696419]; PEBP1 [Sparser; PMID 11696419]; MOS [Sparser; PMID 8744404]
Phosphorylation at Ser518 by GSK3B [KEA; PMID 17570479]; CDK1 [KEA; PMID 17570479]; MAPK13 [KEA; PMID 17570479]
Phosphorylation at Ser519 by MAPK13 [NCI-PID; PMID 9199504, 9202310]; APP [Sparser; PMID 18978948, 28750690]; SGK1 [REACH; PMID 31548435]; CDK1 [REACH; PMID 11086171]; ALK [REACH; PMID 33452442]; [this gene product] [REACH; PMID 30348994]; MTOR [REACH; PMID 34432352]; REG1A [REACH; PMID 30092268]; ANXA1 [REACH; PMID 12226093]; JUN [REACH, Sparser; PMID 26944284]; TMED9 [Sparser; PMID 27641626]; LCN2 [Sparser; PMID 27641626]; HRES1 [Sparser; PMID 27641626]; ATP6V0D1 [Sparser; PMID 26944284]; PTGS2 [REACH, Sparser; PMID 29245902]; GPI [REACH; PMID 29245902]; TNF [REACH; PMID 29245902]; CRP [REACH; PMID 25966642]; PRNP [REACH; PMID 17965932]; PRNP [REACH; PMID 17965932]; CEBPB [REACH; PMID 28280340]; INS [REACH, Sparser; PMID 29743868]; FGF2 [REACH; PMID 26696838]; INSR [REACH; PMID 29382127]
Phosphorylation at Thr522 by MAPK13 [KEA, NCI-PID; PMID 17570479, 9199504, 9202310]; SGK1 [REACH; PMID 31548435]; CHEK1 [REACH, Sparser; PMID 23550703]; LRRK2 [REACH; PMID 26123245]; CDK2 [KEA; PMID 17570479]; [this gene product] [REACH; PMID 30348994]; APP [Sparser; PMID 30123109]; REG1A [REACH; PMID 30092268]; ANXA1 [REACH; PMID 12226093]; JUN [REACH, Sparser; PMID 26944284]; TMED9 [Sparser; PMID 27641626]; LCN2 [Sparser; PMID 27641626]; HRES1 [Sparser; PMID 27641626]; ATP6V0D1 [Sparser; PMID 26944284]
Phosphorylation at Ser526 by GSK3B [KEA; PMID 17570479]; CDK1 [KEA; PMID 17570479]; MAPK13 [KEA; PMID 17570479]
Phosphorylation at Thr529 by APP [REACH, Sparser; PMID 23020770, 28790888]; NUAK1 [REACH, Sparser; PMID 27720485]; LRRK2 [REACH; PMID 24113872]; WWOX [REACH; PMID 15126504]; TCIM [Sparser; PMID 21843906]
Phosphorylation at Ser530 by SGK1 [KEA; PMID 17570479]; CDK2 [KEA; PMID 17570479]; RPS6KA3 [KEA; PMID 17570479]; PRKDC [KEA; PMID 17570479]
Phosphorylation at Thr548 by APP [REACH, Sparser; PMID 19520166, 24188406, 27023670, 28750690]; [this gene product] [REACH; PMID 35087520, 7786411]; DAPK1 [REACH, Sparser; PMID 23948915, 24853415]; NUAK1 [REACH; PMID 27720485]; DYRK1A [REACH, Sparser; PMID 21573099]; PRKCG [REACH; PMID 31441725]; CDK1 [Sparser; PMID 22464332]; LRRK2 [REACH; PMID 25977830]; DHCR24 [Sparser; PMID 33967735]; TMED9 [Sparser; PMID 16697218]; LCN2 [Sparser; PMID 16697218]; HRES1 [Sparser; PMID 16697218]; WWOX [REACH; PMID 15126504]; HDAC6 [REACH; PMID 18636984]; DUSP22 [REACH; PMID 34654479]
Phosphorylation at Ser554 by GSK3B [PhosphoNetworks]
Phosphorylation at Ser579 by MARK2 [NCI-PID, REACH, Sparser; PMID 17573348, 20067632, 21629754, 22952452, 24860424, 28066266, 30287790, 7706316]; F2R [REACH, Sparser; PMID 21248138, 22952452, 27023670, 27708431, 32169355, 32747449, 32851560]; BRSK1 [NCI-PID, REACH, Sparser; PMID 15705853, 17482548, 23583109, 27768972]; BRSK2 [NCI-PID, REACH, Sparser; PMID 15705853, 17482548, 23583109, 27768972]; DAPK1 [REACH, Sparser; PMID 23948915, 24853415, 25995053, 27445685]; PRKAA1 [REACH, Sparser; PMID 23583109, 28410655]; CHEK1 [REACH, Sparser; PMID 20159774, 23550703]; HSPB1 [REACH, Sparser; PMID 19449461, 21864675]; CDK5 [Sparser; PMID 17045592]; NUAK1 [REACH; PMID 27720485]; MARK4 [REACH, Sparser; PMID 27708431]; FYN [Sparser; PMID 31524157]; ALK [REACH; PMID 33452442]; MTOR [Sparser; PMID 27693185]; YWHAZ [REACH; PMID 24367683]; APP [REACH; PMID 23020770]; EPHA5 [REACH; PMID 25332170]; SST [REACH, Sparser; PMID 18438934]; CORT [REACH, Sparser; PMID 18438934]; STK11 [REACH; PMID 27768972]; CASZ1 [REACH; PMID 23230430]; ACR [REACH; PMID 33421551]; DHCR24 [REACH, Sparser; PMID 33967735]; EGR1 [REACH; PMID 31918655]; TCF21 [Sparser; PMID 32169355]
Phosphorylation at Tyr627 by ABL1 [Sparser; PMID 32341125]
Phosphorylation at Ser637 by CHEK2 [REACH, Sparser; PMID 23550703]; CHEK1 [REACH, Sparser; PMID 23550703]; GSK3B [PhosphoNetworks]
Phosphorylation at Ser673 by F2R [REACH, Sparser; PMID 21248138, 27023670, 32169355]; CHEK2 [Sparser; PMID 23550703]; ALK [REACH; PMID 33452442]; [this gene product] [REACH; PMID 33829643]; MTOR [Sparser; PMID 26639036]
Phosphorylation at Ser687 by GSK3B [KEA; PMID 17570479]; CDK1 [KEA; PMID 17570479]; MAPK13 [KEA; PMID 17570479]
Phosphorylation at Tyr711 by SYK [REACH, Sparser; PMID 20110615, 30538427, 33488497]; FYN [REACH, Sparser; PMID 20110615, 33488497]
Phosphorylation at Ser721 by SYK [REACH; PMID 28877763]; CDK1 [REACH; PMID 11086171]; ALK [REACH; PMID 33452442]; [this gene product] [REACH, Sparser; PMID 33091110]; ACR [REACH; PMID 33421551]; TMED9 [Sparser; PMID 27641626]; LCN2 [Sparser; PMID 27641626]; HRES1 [Sparser; PMID 27641626]; CD2AP [REACH; PMID 32050516]
Phosphorylation at Ser726 by FYN [Sparser; PMID 27693185, 31524157]; CHEK2 [Sparser; PMID 23550703]; CHEK1 [Sparser; PMID 23550703]; GSKIP [Sparser; PMID 31640277]; GSK3B [PhosphoNetworks]
Phosphorylation at Ser730 by [this gene product] [REACH; PMID 25815351]; APP [Sparser; PMID 26118757]
Phosphorylation at Ser733 by FYN [Sparser; PMID 27693185, 31524157]; CALM3 [REACH; PMID 12464279]; CALM2 [REACH; PMID 12464279]; CALM1 [REACH; PMID 12464279]
Phosphorylation at Ser739 by APP [REACH, Sparser; PMID 19781645, 32046944]; [this gene product] [REACH; PMID 27078700]; RHOA [REACH; PMID 32046944]; APCS [Sparser; PMID 9199504]; SH2D1A [Sparser; PMID 9199504]
Phosphorylation at Thr744 by TAOK2 [REACH, Sparser; PMID 29730992]

Target: MAPT
Identifier: P10636
Protein name: Microtubule-associated protein tau